F511_02279 targets
Dorcoceras hygrometricum, PlantRegMap

Method: promoter scan with the factor's binding motif, no further support

Genes with the motif in their promoter (283):
F511_15498, F511_31502, F511_30332, F511_37774, F511_42372, F511_17495, F511_07809, F511_14982, F511_06836, F511_02209, F511_07339, F511_06831, F511_13884, F511_13320, F511_43160, F511_28939, F511_25263, F511_32472, F511_38612, F511_25764, F511_00369, F511_45368, F511_18880, F511_40888, F511_09496,
F511_41663, F511_05161, F511_20948, F511_42079, F511_04997, F511_05823, F511_15051, F511_43989, F511_18075, F511_26766, F511_08782, F511_20782, F511_07449, F511_08496, F511_17381, F511_23801, F511_07113, F511_11708, F511_19891, F511_15071, F511_37201, F511_06205, F511_41215, F511_16827, F511_34648,
F511_36507, F511_12457, F511_39393, F511_29705, F511_26624, F511_01768, F511_24639, F511_03642, F511_45445, F511_10425, F511_12927, F511_33704, F511_12386, F511_18022, F511_05476, F511_45617, F511_22487, F511_25773, F511_24088, F511_41133, F511_43332, F511_21642, F511_42927, F511_23042, F511_22339,
F511_02980, F511_00707, F511_41014, F511_05251, F511_09362, F511_21446, F511_29652, F511_28313, F511_06347, F511_42888, F511_39311, F511_03230, F511_01828, F511_10302, F511_23576, F511_25746, F511_08218, F511_08628, F511_42298, F511_44479, F511_41243, F511_36491, F511_44651, F511_37202, F511_07350,
F511_00389, F511_20098, F511_01274, F511_22538, F511_38283, F511_20705, F511_23246, F511_24236, F511_40394, F511_00460, F511_29124, F511_37520, F511_14020, F511_22481, F511_10646, F511_10429, F511_30557, F511_15251, F511_20041, F511_08609, F511_32098, F511_25392, F511_04709, F511_21174, F511_02531,
F511_35991, F511_40257, F511_32413, F511_30233, F511_14607, F511_03101, F511_28294, F511_28958, F511_15798, F511_39108, F511_10000, F511_41966, F511_33134, F511_43551, F511_17748, F511_02937, F511_26757, F511_02539, F511_14925, F511_39305, F511_16242, F511_10200, F511_33238, F511_40366, F511_15560,
F511_28130, F511_27360, F511_23171, F511_24666, F511_44478, F511_06754, F511_26659, F511_15058, F511_27521, F511_05987, F511_13746, F511_03902, F511_11205, F511_31944, F511_18882, F511_42796, F511_30897, F511_45121, F511_40288, F511_05624, F511_05004, F511_36157, F511_25334, F511_09231, F511_14063,
F511_07376, F511_04532, F511_10328, F511_18200, F511_06431, F511_22524, F511_01989, F511_43923, F511_37917, F511_12077, F511_19137, F511_39279, F511_02917, F511_18759, F511_23680, F511_22197, F511_22633, F511_47708, F511_40013, F511_21936, F511_04557, F511_01210, F511_06288, F511_33835, F511_20261,
F511_13784, F511_40506, F511_29026, F511_09220, F511_05627, F511_21957, F511_00956, F511_31737, F511_19235, F511_03497, F511_30812, F511_28614, F511_16222, F511_33975, F511_36245, F511_17575, F511_10082, F511_01313, F511_27416, F511_39289, F511_34832, F511_47764, F511_33457, F511_29984, F511_38516,
F511_46727, F511_47185, F511_34679, F511_45858, F511_38974, F511_35613, F511_38175, F511_30875, F511_09237, F511_32973, F511_34286, F511_45953, F511_45906, F511_32155, F511_35571, F511_12782, F511_17308, F511_14270, F511_27820, F511_14792, F511_39010, F511_27783, F511_42749, F511_24562, F511_41071,
F511_04646, F511_30953, F511_35694, F511_17695, F511_11391, F511_38808, F511_08540, F511_40899, F511_40094, F511_31019, F511_15574, F511_02803, F511_10307, F511_29373, F511_11934, F511_32208, F511_22224, F511_47182, F511_17190, F511_08512, F511_37486, F511_16435, F511_14858, F511_33019, F511_13485,
F511_39823, F511_11609, F511_18234, F511_36047, F511_47156, F511_29685, F511_22826, F511_18631
